A KEGG organism pathway
Organism: Arcobacter acticola (Prokaryotes > Bacteria > Campylobacterota > Arcobacter)
Genes are placed on KEGG's reference pathway by orthology. The organism may not use every step.

Reactions
(S)-2-Hydroxyglutarate => 2-Oxoglutarate. (S)-2-Hydroxyglutarate + Quinone <=> 2-Oxoglutarate + Hydroquinone (R12217, EC 1.1.5.13). Catalysed by (S)-2-hydroxyglutarate dehydrogenase: AACT_2093.
Crotonoyl-CoA => (S)-3-Hydroxybutanoyl-CoA. (S)-3-Hydroxybutanoyl-CoA <=> Crotonoyl-CoA + H2O (R03026, EC 4.2.1.17). Catalysed by 3-hydroxyacyl-CoA dehydrogenase / enoyl-CoA hydratase / 3-hydroxybutyryl-CoA epimerase: fadJ (AACT_1928).
(S)-3-Hydroxybutanoyl-CoA <=> Acetoacetyl-CoA. (S)-3-Hydroxybutanoyl-CoA + NAD+ <=> Acetoacetyl-CoA + NADH + H+ (R01975, EC 1.1.1.35). Catalysed by 3-hydroxyacyl-CoA dehydrogenase / enoyl-CoA hydratase / 3-hydroxybutyryl-CoA epimerase: fadJ.
Acetoacetyl-CoA => Acetyl-CoA. 2 Acetyl-CoA <=> CoA + Acetoacetyl-CoA (R00238, EC 2.3.1.9). Catalysed by acetyl-CoA C-acetyltransferase: AACT_0105.
L-Lysine <=> D-Lysine (R00460, EC 5.1.1.10). Catalysed by amino-acid racemase: AACT_1731.
Acetoacetate + Butanoyl-CoA => Acetoacetyl-CoA. Butanoyl-CoA + Acetoacetate <=> Butanoic acid + Acetoacetyl-CoA (R01365, EC 2.8.3.9). Catalysed by acetate CoA/acetoacetate CoA-transferase alpha subunit: AACT_0103; acetate CoA/acetoacetate CoA-transferase beta subunit: AACT_0104.

The pathway described above: Lysine degradation - Arcobacter acticola
KEGG pathway paco00310
Class: Metabolism > Amino acid metabolism
